# Vesicle trafficking

Organism: Beta vulgaris subsp. vulgaris
Source: MapMan bin assignment (MapMan store resource 534)

Vesicle trafficking > anterograde trafficking (43):
- bv6_130740_eapp
- bv3_052130_qfzi
- bv1_018540_cxjs
- bv3_053790_qsmm
- bv4_079960_txhj
- bv9_224860_sdhd
- bv3_068310_rane
- bv2_040260_zkee
- bv5_101860_cuxd
- bv3_061770_touc
- bv1_016780_fzxi
- bv1_016910_stgy
- bv5_105770_cjox
- bv4_082980_pzuk
- bv8_190270_xckj
- bv4_090970_cddt
- bv1_001140_tedw
- bv8_193600_hito
- bv1_020430_xmzm
- bv7_163250_hgpm
- bv8_194310_hjap
- bv6_137410_jqmj
- bv8_186010_yamo
- bv5_123080_qxum
- bv6_142940_eust
- bv5_121670_dwjj
- bv4_076810_zjgd
- bv4_075390_wehz
- bv3_067550_yhra
- bv4_080240_nqyw
- bv2_028860_oejs
- bv6_153370_uiqu
- bv8_196610_tghy
- bv5_122960_zrgr
- bv6_143800_rucm
- bv2_030610_noio
- bv7_156900_qcjq
- bv9_206130_nhjc
- bv7_158150_qtep
- bv3_060880_rceh
- bv8_189730_pswy
- bv6_133360_usrk
- bv1_018120_cdad

Vesicle trafficking > retrograde trafficking (70):
bv_031680_edao, bv5_113430_rmgm, bv6_129070_ncjp, bv6_130220_edfy, bv5_122480_opoc, bv6_127420_qzci, bv9_210000_hskh, bv3_049990_ommz, bv6_127360_wasz, bv9_217230_adsa, bv9_214840_qeyc, bv8_201190_wjpn, bv8_197370_upei, bv_004630_emyw, bv7_174990_ymmx, bv7_159050_xkyr, bv1_006300_mwaa, bv9_219960_toqw, bv9_211440_kfnu, bv1_020710_zagw, bv2_044730_sqcf, bv7_167770_ookg, bv9_214970_whju, bv1_019340_pppg, bv8_198840_wuaq,
bv9_217580_idyz, bv8_187740_rraa, bv4_079940_nuio, bv8_191140_ytsx, bv7_170390_iege, bv4_091860_aufk, bv3_059640_qduu, bv6_149690_srqs, bv5_105870_iofd, bv7_168060_uudr, bv9_220570_ynwi, bv9_215920_khns, bv8_201970_ffae, bv9_203600_hpzk, bv3_050020_anqx, bv9_204370_cqcx, bv9_204080_ycwh, bv2_045490_zhzx, bv1_009460_xrko, bv7_175650_ghuk, bv2_028500_mwds, bv4_093070_jxrm, bv5_111250_rrji, bv5_126010_hoxw, bv1_007270_garq,
bv7_177690_dkds, bv6_127430_ayaf, bv4_074400_yheq, bv9_203650_pnfz, bv2_044570_msij, bv_004620_pwog, bv8_189170_esds, bv8_181280_dptz, bv5_110470_orjt, bv9_216820_azww, bv6_132140_yjwu, bv7_161690_mznm, bv_024090_fehs, bv_000720_pprt, bv6_153320_enxq, bv2_028970_nzck, bv6_148710_ymdr, bv9_216590_sogz, bv4_074490_kttr, bv8_199760_djrd

Vesicle trafficking > endocytic trafficking (55):
- bv1_010580_mkge
- bv1_018920_ckrz
- bv1_020770_cicr
- bv2_026380_dswx
- bv2_026720_smox
- bv2_030930_jgfu
- bv2_030940_atsp
- bv2_031970_koma
- bv2_039010_kiat
- bv2_042400_hehd
- bv2_046560_sphj
- bv3_047990_hanw
- bv3_049810_zzmi
- bv4_079130_wmon
- bv4_079410_tjnk
- bv4_080520_asfa
- bv4_084130_gpmo
- bv4_087840_poed
- bv4_089020_ytmk
- bv4_089080_onui
- bv4_089150_aqgo
- bv4_089180_ydqq
- bv4_097520_iizp
- bv4_097630_twaa
- bv5_107210_ktnk
- bv5_111050_rirt
- bv5_121220_qwoq
- bv5_126550_cjcs
- bv6_130210_oayz
- bv6_142200_hpfx
- bv6_142300_uwjy
- bv6_142900_zfwi
- bv6_148830_cpog
- bv6_152420_tret
- bv7_157720_ukgp
- bv7_161300_twwp
- bv7_165280_dtns
- bv7_170680_hgnq
- bv7_176290_citm
- bv8_196220_fuaa
- bv8_199790_stmg
- bv8_200630_zftf
- bv8_201480_kzyq
- bv9_203370_jiru
- bv9_205960_kwca
- bv9_211550_uama
- bv9_211880_gxgz
- bv9_216600_cxit
- bv9_218970_rkaa
- bv9_220750_iqfp
- bv_002200_jshe
- bv_003140_wiju
- bv_003550_fneu
- bv_004750_urpo
- bv_023020_wmow

Vesicle trafficking > exocytic trafficking (39):
bv5_110800_fzza bv3_055440_cwjs bv7_169730_ugpd bv5_110810_tukg bv8_192070_oafi bv6_129650_nkge bv2_039670_urem bv8_194690_hcdq bv4_082940_nkeq bv7_158240_akpj bv7_158180_jsqu bv5_113280_khyf bv8_199530_hdrr bv1_017050_eiwa bv7_174970_qoci bv6_154990_rdqn bv4_093040_dnac bv7_174720_jsty bv5_124350_ezea bv5_109570_yoiz bv3_068660_whgr bv5_107390_ojrp bv4_097560_xwqq bv6_149810_hkhk bv6_150200_jgri
bv7_163610_mszm bv5_123590_kfik bv5_110310_ihzd bv8_189840_zozg bv3_063430_uiic bv5_098420_gsoo bv8_189310_cych bv4_080020_einh bv9_208840_wxsg bv7_177700_dygi bv4_081570_dxkd bv1_011480_cdiz bv6_150180_ytea bv7_168810_genp

Vesicle trafficking > multi-pathway trafficking regulation (210):
bv1_000470_gnit, bv1_002170_cste, bv1_002590_nyks, bv1_003900_ixnx, bv1_004330_arou, bv1_007740_rjks, bv1_009770_zfme, bv1_010040_qptx, bv1_012390_utfq, bv1_012410_pksz, bv1_014450_rqru, bv1_017560_qwhr, bv1_018720_ckug, bv2_023550_tcqi, bv2_023630_jyxp, bv2_023970_urxy, bv2_024020_squd, bv2_024510_geum, bv2_024870_hqrx, bv2_025630_ghsd, bv2_025940_hmzu, bv2_029560_asen, bv2_029650_uzic, bv2_030410_grcc, bv2_030440_cnya,
bv2_030590_mryg, bv2_030620_ydmx, bv2_031030_dptm, bv2_031790_pwcg, bv2_031820_ftgj, bv2_033020_rhdp, bv2_044550_piot, bv2_045230_dzef, bv2_046000_nrqg, bv2_046190_dhgc, bv2_047430_cfsi, bv3_049730_msxr, bv3_050170_syzq, bv3_051100_msua, bv3_051160_rkje, bv3_051800_ysmk, bv3_056790_wkqi, bv3_057880_njpr, bv3_057910_ruxi, bv3_058600_qqfk, bv3_059480_uiad, bv3_059810_eges, bv3_060830_mrqd, bv3_063920_ngxw, bv3_064020_jhch,
bv3_065050_kqqm, bv3_065810_mqqh, bv3_066920_ngpq, bv4_076580_uwtq, bv4_078630_tspz, bv4_079690_cmod, bv4_080030_fqka, bv4_080720_kgxf, bv4_082180_zgyy, bv4_084640_hwfw, bv4_085680_ocjg, bv4_086220_aswf, bv4_086800_ejqk, bv4_087330_rqdh, bv4_089310_kcsr, bv4_091790_yywt, bv4_091880_qpdc, bv4_092800_qyxm, bv4_093030_aecm, bv4_093580_cxww, bv4_093810_hqth, bv4_096580_fscj, bv4_096810_gsnr, bv4_097340_kxzf, bv5_100280_dsaz,
bv5_102820_sdnn, bv5_103390_prkc, bv5_103460_mmqz, bv5_103960_xemt, bv5_105030_epem, bv5_105780_okuq, bv5_106130_mjyo, bv5_106840_jsnp, bv5_108580_jypk, bv5_109450_rngd, bv5_109810_yqog, bv5_110790_soxf, bv5_111440_pcpc, bv5_111870_uskm, bv5_112690_eqhh, bv5_113210_iwck, bv5_113890_romz, bv5_114280_idwm, bv5_117740_dzme, bv5_120810_yyzs, bv5_121480_ccpo, bv5_121760_zmqi, bv5_124910_htdn, bv5_126410_cetj, bv6_128740_ugqr,
bv6_128770_ymks, bv6_128990_spfd, bv6_130170_xheg, bv6_130690_ccpm, bv6_130790_koge, bv6_132690_giiy, bv6_133920_sqku, bv6_135100_ymzn, bv6_135510_gpuw, bv6_136130_ciem, bv6_136880_dejq, bv6_138270_oasy, bv6_138500_pnhr, bv6_139150_ytdd, bv6_143370_zjmi, bv6_143720_httu, bv6_143830_chfx, bv6_144280_imwf, bv6_145030_umce, bv6_145160_ninj, bv6_145750_yatf, bv6_146000_mafn, bv6_146470_ehxw, bv6_147190_zeke, bv6_147610_hxmy,
bv6_148070_ijzy, bv6_149210_oyrw, bv6_149560_mhix, bv6_153340_ryjy, bv6_154190_txia, bv6_154660_tgtg, bv7_157800_pmdo, bv7_159510_njiz, bv7_161380_zdnz, bv7_162350_hsrq, bv7_162610_uszn, bv7_164890_itqu, bv7_165050_xztj, bv7_165260_nqcy, bv7_167050_cteq, bv7_168870_cizj, bv7_170750_kjpj, bv7_171840_enmu, bv7_173130_kpec, bv7_174450_prka, bv7_174980_axjd, bv7_176640_cxer, bv7_179280_esqh, bv7_180760_jqrg, bv8_181210_fdgq,
bv8_182270_tdej, bv8_183560_pofo, bv8_183600_gqdf, bv8_188830_jzeo, bv8_188900_kgzg, bv8_193670_nfqz, bv8_193700_oayw, bv8_193890_egrq, bv8_194410_ccyd, bv8_195700_tazc, bv8_196200_qjnt, bv8_196470_rfhf, bv8_197260_srqr, bv8_197430_ynyc, bv8_198010_iscp, bv8_198040_icon, bv8_198430_gxoc, bv8_198570_hrmf, bv8_199080_piqm, bv8_200170_jeew, bv8_201210_jhaa, bv9_202230_wjfe, bv9_203090_omzr, bv9_203390_qkfx, bv9_203560_tptz,
bv9_206830_rhgu, bv9_208130_euhx, bv9_208390_ircr, bv9_208920_ueiu, bv9_208980_dywi, bv9_209260_snnj, bv9_209310_dsux, bv9_210860_xydz, bv9_211450_phhx, bv9_211500_wxdt, bv9_211570_yucj, bv9_213830_oprt, bv9_215600_fqzz, bv9_216020_qsxi, bv9_217350_aynq, bv9_217600_ogiw, bv9_219290_swah, bv9_220710_ipdk, bv9_221100_dgic, bv9_221540_dxpk, bv9_221920_dsdt, bv9_223240_wgen, bv9_225400_oecr, bv9_225470_ayzn, bv_000340_yrnu,
bv_005240_zzjk, bv_005650_tayg, bv_006590_dsgf, bv_007960_yxjx, bv_008070_uqhx, bv_009660_gfes, bv_011480_ohdg, bv_023650_okeg, bv_035680_jxne, bv_041600_qxmo

Identifier: 22
Child terms with annotated genes: Vesicle trafficking > anterograde trafficking (43); Vesicle trafficking > retrograde trafficking (70); Vesicle trafficking > endocytic trafficking (55); Vesicle trafficking > exocytic trafficking (39); Vesicle trafficking > multi-pathway trafficking regulation (210)
